Organism: Sequoiadendron giganteum
Source: MapMan bin assignment (PLAZA 5.0)

Laccase (29):
SEGI_08235, SEGI_38933, SEGI_32671, SEGI_18125, SEGI_30775, SEGI_03572, SEGI_33814, SEGI_16203, SEGI_13122, SEGI_15224, SEGI_02940, SEGI_19539, SEGI_18145, SEGI_26760, SEGI_19565, SEGI_12636, SEGI_38003, SEGI_19422, SEGI_04585, SEGI_35488, SEGI_36198, SEGI_20821, SEGI_18925, SEGI_41542, SEGI_14658,
SEGI_04589, SEGI_03049, SEGI_10711, SEGI_40734

Peroxidase (8):
SEGI_15514, SEGI_16959, SEGI_16174, SEGI_08270, SEGI_23611, SEGI_36651, SEGI_37845, SEGI_39122

MapMan bin: Cell wall organisation > lignin > monolignol conjugation and polymerization
Identifier: 21.6.2
Parent bin: Cell wall organisation > lignin
Child terms with annotated genes: Cell wall organisation > lignin > monolignol conjugation and polymerization > lignin laccase (29); Cell wall organisation > lignin > monolignol conjugation and polymerization > lignin peroxidase (8)
